MapMan bin: Nutrient uptake > metal homeostasis > iron > chelation-based strategy uptake
Species: Zostera marina
Database: MapMan bin assignment (PLAZA 5.0)
Identifier: 25.4.2.2
Parent bin: Nutrient uptake > metal homeostasis > iron
Child terms with annotated genes: Nutrient uptake > metal homeostasis > iron > chelation-based strategy uptake > phytosiderophore biosynthesis (2); Nutrient uptake > metal homeostasis > iron > chelation-based strategy uptake > ferric cation-chelator transporter (YSL) (6)

Nutrient uptake > metal homeostasis > iron > chelation-based strategy uptake > phytosiderophore biosynthesis (2):
- Zosma01g27610
- Zosma03g19790

Nutrient uptake > metal homeostasis > iron > chelation-based strategy uptake > ferric cation-chelator transporter (YSL) (6):
Zosma01g36030 Zosma01g36060 Zosma01g41370 Zosma02g18850 Zosma03g21790 Zosma05g00330
